A KEGG organism pathway
Organism: Thiomonas intermedia (Prokaryotes > Bacteria > Betaproteobacteria > Thiomonas)
Genes are placed on KEGG's reference pathway by orthology. The organism may not use every step.

[Reaction sequence 1 (genes listed for only part of it)]
Step 1: Malonyl-[acyl-carrier protein] => Malonyl-[acp] methyl ester. S-Adenosyl-L-methionine + Malonyl-[acyl-carrier protein] <=> S-Adenosyl-L-homocysteine + Malonyl-[acp] methyl ester (R09543, EC 2.1.1.197). Catalysed by malonyl-CoA O-methyltransferase: Tint_2596.
Step 2: Malonyl-[acp] methyl ester => 3-Ketoglutaryl-[acp] methyl ester. Malonyl-[acp] methyl ester + Malonyl-[acyl-carrier protein] <=> 3-Ketoglutaryl-[acp] methyl ester + CO2 + Acyl-carrier protein (R10115, EC 2.3.1.179). Catalysed by 3-oxoacyl-[acyl-carrier-protein] synthase II: Tint_2388.
Step 3: 3-Ketoglutaryl-[acp] methyl ester => 3-Hydroxyglutaryl-[acp] methyl ester. 3-Ketoglutaryl-[acp] methyl ester + NADPH + H+ <=> 3-Hydroxyglutaryl-[acp] methyl ester + NADP+ (R10116, EC 1.1.1.100). Catalysed by 3-oxoacyl-[acyl-carrier protein] reductase: Tint_2390, Tint_2531.
Step 4: 3-Hydroxyglutaryl-[acp] methyl ester => Enoylglutaryl-[acp] methyl ester. 3-Hydroxyglutaryl-[acp] methyl ester <=> Enoylglutaryl-[acp] methyl ester + H2O (R10117, EC 4.2.1.59). Catalysed by 3-hydroxyacyl-[acyl-carrier-protein] dehydratase: Tint_2129.
Step 5: Enoylglutaryl-[acp] methyl ester => Glutaryl-[acp] methyl ester. Enoylglutaryl-[acp] methyl ester + NADPH + H+ <=> Glutaryl-[acp] methyl ester + NADP+ (R10118, EC 1.3.1.10). Catalysed by enoyl-[acyl-carrier protein] reductase I: Tint_1285.
Step 6: Glutaryl-[acp] methyl ester => 3-Ketopimeloyl-[acp] methyl ester. Glutaryl-[acp] methyl ester + Malonyl-[acyl-carrier protein] <=> 3-Ketopimeloyl-[acp] methyl ester + CO2 + Acyl-carrier protein (R10119, EC 2.3.1.179). Catalysed by 3-oxoacyl-[acyl-carrier-protein] synthase II: Tint_2388.
Step 7: 3-Ketopimeloyl-[acp] methyl ester => 3-Hydroxypimeloyl-[acp] methyl ester. 3-Ketopimeloyl-[acp] methyl ester + NADPH + H+ <=> 3-Hydroxypimeloyl-[acp] methyl ester + NADP+ (R10120, EC 1.1.1.100). Catalysed by 3-oxoacyl-[acyl-carrier protein] reductase: Tint_2390, Tint_2531.
Step 8: 3-Hydroxypimeloyl-[acp] methyl ester => Enoylpimeloyl-[acp] methyl ester. 3-Hydroxypimeloyl-[acp] methyl ester <=> Enoylpimeloyl-[acp] methyl ester + H2O (R10121, EC 4.2.1.59). Catalysed by 3-hydroxyacyl-[acyl-carrier-protein] dehydratase: Tint_2129.
Step 9: Enoylpimeloyl-[acp] methyl ester => Pimeloyl-[acyl-carrier protein] methyl ester. Enoylpimeloyl-[acp] methyl ester + NADPH + H+ <=> Pimeloyl-[acyl-carrier protein] methyl ester + NADP+ (R10122, EC 1.3.1.10). Catalysed by enoyl-[acyl-carrier protein] reductase I: Tint_1285.
Step 10: Pimeloyl-[acyl-carrier protein] methyl ester => Pimeloyl-[acyl-carrier protein]. Reaction R09725. No gene is listed for this step.

[Further reactions]
- Dethiobiotin => Biotin. Dethiobiotin + Sulfur donor + 2 S-Adenosyl-L-methionine + 2 e- + 2 H+ <=> Biotin + 2 L-Methionine + 2 5'-Deoxyadenosine (R01078, EC 2.8.1.6). Catalysed by biotin synthase: Tint_2721.
- Biotin => Biotinyl-5'-AMP. ATP + Biotin <=> Diphosphate + Biotinyl-5'-AMP (R01074, EC 6.3.4.15). Catalysed by BirA family transcriptional regulator, biotin operon repressor / biotin---[acetyl-CoA-carboxylase] ligase: Tint_0580.
- Biotinyl-5'-AMP => Holo-[carboxylase]. Biotinyl-5'-AMP + Apo-[carboxylase] <=> AMP + Holo-[carboxylase] (R05145, EC 6.3.4.15). Catalysed by BirA family transcriptional regulator, biotin operon repressor / biotin---[acetyl-CoA-carboxylase] ligase: Tint_0580.

This pathway is Biotin metabolism - Thiomonas intermedia.
KEGG pathway tin00780
Class: Metabolism > Metabolism of cofactors and vitamins
